One subsystem of AGORA2 Salinibacterium amurskyense DSM 16400, a genome-scale metabolic model of Salinibacterium amurskyense DSM 16400, version 2.01: 11 reactions and 13 genes.

1. 3-deoxy-D-arabino-heptulosonate 7-phosphate synthetase, EC 4.1.2.15
   D-Erythrose 4-phosphate + Water + Phosphoenolpyruvate -> 2-Dehydro-3-deoxy-D-arabino-heptonate 7-phosphate + hydrogenphosphate  (cytosol)
   Genes: CLV85_RS08505 and unknown genes

2. 3-dehydroquinate synthase, EC 4.2.3.4
   2-Dehydro-3-deoxy-D-arabino-heptonate 7-phosphate -> 3-Dehydroquinate + hydrogenphosphate  (cytosol)
   Genes: CLV85_RS07545

3. 3-dehydroquinate dehydratase, irreversible, EC 4.2.1.10
   3-Dehydroquinate -> 3-Dehydroshikimate + Water  (cytosol)
   Genes: CLV85_RS07550

4. shikimate dehydrogenase, EC 1.1.1.25
   3-Dehydroshikimate + proton + Nicotinamide adenine dinucleotide phosphate - reduced <-> Nicotinamide adenine dinucleotide phosphate + Shikimate  (cytosol)
   Genes: CLV85_RS07530 or CLV85_RS02070

5. shikimate kinase, EC 2.7.1.71
   ATP + Shikimate -> ADP + proton + Shikimate 5-phosphate  (cytosol)
   Genes: CLV85_RS07540

6. 3-phosphoshikimate 1-carboxyvinyltransferase, EC 2.5.1.19
   Phosphoenolpyruvate + Shikimate 5-phosphate <-> 5-O-(1-Carboxyvinyl)-3-phosphoshikimate + hydrogenphosphate  (cytosol)
   Genes: CLV85_RS12175

7. chorismate synthase, EC 4.2.3.5
   5-O-(1-Carboxyvinyl)-3-phosphoshikimate -> chorismate + hydrogenphosphate  (cytosol)
   Genes: CLV85_RS07535

8. L-arogenate:2-oxoglutarate aminotransferase, EC 2.6.1.57
   L-Arogenate + Oxaloacetate <-> L-aspartate + Prephenate  (cytosol)
   Genes: CLV85_RS01320

9. prephenate dehydratase, EC 4.2.1.51
   proton + Prephenate -> Carbon dioxide + Water + keto-phenylpyruvate  (cytosol)
   Genes: CLV85_RS00160

10. Phenylalanine Transaminase, EC 2.6.1.1, 2.6.1.42, 2.6.1.5, 2.6.1.57, 2.6.1.58, 2.6.1.9
   2-Oxoglutarate + L-phenylalanine <-> L-glutamate + keto-phenylpyruvate  (cytosol)
   Genes: CLV85_RS01320 and CLV85_RS13135

11. L-Phenylalanine Carboxy-Lyase, EC 4.1.1.28, 4.1.1.53
   proton + L-phenylalanine -> Carbon dioxide + 2-phenylethanamine  (cytosol)
   Genes: CLV85_RS07140 or CLV85_RS11705

Subsystem: Phenylalanine metabolism